# Biosynthesis of various plant secondary metabolites - Allofrancisella heilbronnii W12-1067
KEGG pathway ahei00999
Organism: Allofrancisella heilbronnii W12-1067
Genes are placed on KEGG's reference pathway by orthology. The organism may not use every step.
Only part of this genome's gene assignments is listed here.
Class: Metabolism > Biosynthesis of other secondary metabolites

Reactions:
- L-Methionine => S-Adenosyl-L-methionine. Orthophosphate + Diphosphate + S-Adenosyl-L-methionine <=> ATP + L-Methionine + H2O (R00177, EC 2.5.1.6). Catalysed by S-adenosylmethionine synthetase: metK (FRA_06555).
